Organism: Salvia bowleyana
Source: MapMan bin assignment (PLAZA 5.0)

Genes assigned to this bin (1):
- SalBow3G2580

MapMan bin: RNA processing > RNA modification > N6-threonylcarbamoylation > KEOPS/EKC threonylcarbamoyl-AMP synthase complex > component CGI121
Identifier: 16.5.2.2.3
Parent bin: RNA processing > RNA modification > N6-threonylcarbamoylation > KEOPS/EKC threonylcarbamoyl-AMP synthase complex
